# Aminoacyl-tRNA biosynthesis - Metamycoplasma canadense
KEGG pathway mcan00970
Organism: Metamycoplasma canadense (Prokaryotes > Bacteria > Mycoplasmatota > Metamycoplasma)
Derived from the reference map by orthology, which does not show that the pathway is active here.
Only part of this genome's gene assignments is listed here.
Class: Genetic Information Processing > Translation

Reactions
- L-Tyrosine => L-Tyrosyl-tRNA(Tyr). ATP + L-Tyrosine + tRNA(Tyr) <=> AMP + Diphosphate + L-Tyrosyl-tRNA(Tyr) (R02918, EC 6.1.1.1). Catalysed by tyrosyl-tRNA synthetase: tyrS (MCAN360_0766).
- L-Alanine => L-Alanyl-tRNA. ATP + L-Alanine + tRNA(Ala) <=> AMP + Diphosphate + L-Alanyl-tRNA (R03038, EC 6.1.1.7). Catalysed by alanyl-tRNA synthetase: alaS (MCAN360_0364).
- L-Arginine => L-Arginyl-tRNA(Arg). ATP + L-Arginine + tRNA(Arg) <=> AMP + Diphosphate + L-Arginyl-tRNA(Arg) (R03646, EC 6.1.1.19). Catalysed by arginyl-tRNA synthetase: argS (MCAN360_0277).
- L-Asparagine => L-Asparaginyl-tRNA(Asn). ATP + L-Asparagine + tRNA(Asn) <=> AMP + Diphosphate + L-Asparaginyl-tRNA(Asn) (R03648, EC 6.1.1.22). Catalysed by asparaginyl-tRNA synthetase: asnS (MCAN360_0154).
- L-Asparaginyl-tRNA(Asn) => L-Aspartyl-tRNA(Asn). L-Asparaginyl-tRNA(Asn) + L-Glutamate + Orthophosphate + ADP <=> L-Aspartyl-tRNA(Asn) + L-Glutamine + ATP + H2O (R04212, EC 6.3.5.6). Catalysed by aspartyl-tRNA(Asn)/glutamyl-tRNA(Gln) amidotransferase subunit A: gatA (MCAN360_0491); aspartyl-tRNA(Asn)/glutamyl-tRNA(Gln) amidotransferase subunit B: gatB (MCAN360_0492); aspartyl-tRNA(Asn)/glutamyl-tRNA(Gln) amidotransferase subunit C: gatC (MCAN360_0490).
- L-Cysteine => L-Cysteinyl-tRNA(Cys). ATP + L-Cysteine + tRNA(Cys) <=> AMP + Diphosphate + L-Cysteinyl-tRNA(Cys) (R03650, EC 6.1.1.16). Catalysed by cysteinyl-tRNA synthetase: cysS (MCAN360_0276).
- L-Glutamate => L-Glutamyl-tRNA(Gln). ATP + L-Glutamate + tRNA(Gln) <=> AMP + Diphosphate + L-Glutamyl-tRNA(Gln) (R03651, EC 6.1.1.24). Catalysed by nondiscriminating glutamyl-tRNA synthetase: glnS (MCAN360_0167).
- Glutaminyl-tRNA => L-Glutamyl-tRNA(Gln). Glutaminyl-tRNA + L-Glutamate + Orthophosphate + ADP <=> L-Glutamyl-tRNA(Gln) + L-Glutamine + ATP + H2O (R03905, EC 6.3.5.7). Catalysed by aspartyl-tRNA(Asn)/glutamyl-tRNA(Gln) amidotransferase subunit A: gatA; aspartyl-tRNA(Asn)/glutamyl-tRNA(Gln) amidotransferase subunit B: gatB; aspartyl-tRNA(Asn)/glutamyl-tRNA(Gln) amidotransferase subunit C: gatC.
- Glycine => Glycyl-tRNA(Gly). ATP + Glycine + tRNA(Gly) <=> AMP + Diphosphate + Glycyl-tRNA(Gly) (R03654, EC 6.1.1.14). Catalysed by glycyl-tRNA synthetase: glyS (MCAN360_0744).
- L-Histidine => L-Histidyl-tRNA(His). ATP + L-Histidine + tRNA(His) <=> AMP + Diphosphate + L-Histidyl-tRNA(His) (R03655, EC 6.1.1.21). Catalysed by histidyl-tRNA synthetase: hisS (MCAN360_0046).
- L-Isoleucine => L-Isoleucyl-tRNA(Ile). ATP + L-Isoleucine + tRNA(Ile) <=> AMP + Diphosphate + L-Isoleucyl-tRNA(Ile) (R03656, EC 6.1.1.5). Catalysed by isoleucyl-tRNA synthetase: ileS (MCAN360_0655).
- L-Leucine => L-Leucyl-tRNA. ATP + L-Leucine + tRNA(Leu) <=> AMP + Diphosphate + L-Leucyl-tRNA (R03657, EC 6.1.1.4). Catalysed by leucyl-tRNA synthetase: leuS (MCAN360_0657).
- L-Lysine => L-Lysyl-tRNA. ATP + L-Lysine + tRNA(Lys) <=> AMP + Diphosphate + L-Lysyl-tRNA (R03658, EC 6.1.1.6). Catalysed by lysyl-tRNA synthetase, class II: lysU (MCAN360_0323).
- L-Methionine => L-Methionyl-tRNA. ATP + L-Methionine + tRNA(Met) <=> AMP + Diphosphate + L-Methionyl-tRNA (R03659, EC 6.1.1.10). Catalysed by methionyl-tRNA synthetase: metG (MCAN360_0617).
- L-Methionyl-tRNA + 10-Formyltetrahydrofolate <=> Tetrahydrofolate + N-Formylmethionyl-tRNA (R03940, EC 2.1.2.9). Catalysed by methionyl-tRNA formyltransferase: fmt (MCAN360_0224).
- L-Phenylalanine => L-Phenylalanyl-tRNA(Phe). ATP + L-Phenylalanine + tRNA(Phe) <=> AMP + Diphosphate + L-Phenylalanyl-tRNA(Phe) (R03660, EC 6.1.1.20). Catalysed by phenylalanyl-tRNA synthetase alpha chain: pheS (MCAN360_0061); phenylalanyl-tRNA synthetase beta chain: pheT (MCAN360_0062).
- L-Proline => L-Prolyl-tRNA(Pro). ATP + L-Proline + tRNA(Pro) <=> AMP + Diphosphate + L-Prolyl-tRNA(Pro) (R03661, EC 6.1.1.15). Catalysed by prolyl-tRNA synthetase: proS (MCAN360_0193).
- L-Serine => L-Seryl-tRNA(Ser). ATP + L-Serine + tRNA(Ser) <=> AMP + Diphosphate + L-Seryl-tRNA(Ser) (R03662, EC 6.1.1.11). Catalysed by seryl-tRNA synthetase: serS (MCAN360_0202).
- L-Threonine => L-Threonyl-tRNA(Thr). ATP + L-Threonine + tRNA(Thr) <=> AMP + Diphosphate + L-Threonyl-tRNA(Thr) (R03663, EC 6.1.1.3). Catalysed by threonyl-tRNA synthetase: thrS (MCAN360_0561).
- L-Tryptophan => L-Tryptophanyl-tRNA(Trp). ATP + L-Tryptophan + tRNA(Trp) <=> AMP + Diphosphate + L-Tryptophanyl-tRNA(Trp) (R03664, EC 6.1.1.2). Catalysed by tryptophanyl-tRNA synthetase: trpS (MCAN360_0562).
- L-Valine => L-Valyl-tRNA(Val). ATP + L-Valine + tRNA(Val) <=> AMP + Diphosphate + L-Valyl-tRNA(Val) (R03665, EC 6.1.1.9). Catalysed by valyl-tRNA synthetase: valS (MCAN360_0495).
- L-Aspartate => L-Aspartyl-tRNA(Asp). tRNA(Asp) + L-Aspartate + ATP <=> L-Aspartyl-tRNA(Asp) + Diphosphate + AMP (R05577, EC 6.1.1.12). Catalysed by aspartyl-tRNA synthetase: aspS (MCAN360_0044).
- L-Glutamate => L-Glutamyl-tRNA(Glu). tRNA(Glu) + L-Glutamate + ATP <=> L-Glutamyl-tRNA(Glu) + Diphosphate + AMP (R05578, EC 6.1.1.24). Catalysed by nondiscriminating glutamyl-tRNA synthetase: glnS.
- L-Serine => L-Seryl-tRNA(Sec). ATP + L-Serine + tRNA(Sec) <=> AMP + Diphosphate + L-Seryl-tRNA(Sec) (R08218, EC 6.1.1.11). Catalysed by seryl-tRNA synthetase: serS.

Other genes on the map
- MCAN360_t0036: tRNA-His [K14226]
- MCAN360_t0058: tRNA-Tyr [K14236]
